Pre-NOTCH Transcription and Translation

Organism: Rattus norvegicus
Source: Reactome R-RNO-1912408

Inferred computationally, by protein orthology, from the curated human pathway; names of forms and residue numbers follow that pathway's proteins.

PMID: 21602795, 19773441, 20080834, 20495621, 1425352, 21551231, 1764995, 11187898, 10545110, 9693032, 1831692, 7698746, 8878478, 17540598, 19714243, 19723635, 20351093, 17540599, 17554337, 16773578, 17823410, 20805998

Part of: Pre-NOTCH Expression and Processing

Steps:

1. PRKCI phosphorylates ELF3
Equation: ELF3 + ATP => phospho-Elf3 + ADP
Compartment: nucleoplasm
Catalyst: PRKCI, protein serine/threonine kinase activity (EC 2.7.11.-)
Where:
  phospho-Elf3: with O-phospho-L-serine at 68
PMID: 26977885

Participating genes (2): Elf3, Prkci